L-proline degradation into L-glutamate in Dyella jiangningensis

Class: Amino-acid degradation. Proteins placed by automatic annotation (unreviewed entries).

Sub-pathway: L-glutamate from L-proline
Step 2 of 2: L-glutamate gamma-semialdehyde dehydrogenase (EC 1.2.1.88); proline dehydrogenase (EC 1.5.5.2). Genes: CA260_18575 (A0A328P1E2)
  L-glutamate 5-semialdehyde + NAD(+) + H2O = L-glutamate + NADH + 2 H(+) [RHEA:30235]
  L-proline + a quinone = (S)-1-pyrroline-5-carboxylate + a quinol + H(+) [RHEA:23784]
